Glycogen biosynthesis in Ascosphaera apis ARSEF 7405

Class: Glycan biosynthesis. Proteins placed by automatic annotation (unreviewed entries).

Member: glycogen(starch) synthase (EC 2.4.1.11). Genes: AAP_05265 (A0A167VTT6)
  [(1->4)-alpha-D-glucosyl](n) + UDP-alpha-D-glucose = [(1->4)-alpha-D-glucosyl](n+1) + UDP + H(+) [RHEA:18549]
Other members. Genes: AAP_00981 (A0A168C6M2)
